L-serine biosynthesis in Natranaerovirga hydrolytica

Class: Amino-acid biosynthesis. Proteins placed by automatic annotation (unreviewed entries).

Sub-pathway: L-serine from 3-phospho-D-glycerate
Step 1 of 3: phosphoglycerate dehydrogenase (EC 1.1.1.95); 2-oxoglutarate reductase (EC 1.1.1.399). Genes: EDC19_0850 (A0A4R1N0J5)
  (2R)-3-phosphoglycerate + NAD(+) = 3-phosphooxypyruvate + NADH + H(+) [RHEA:12641]
  (R)-2-hydroxyglutarate + NAD(+) = 2-oxoglutarate + NADH + H(+) [RHEA:49612]
Step 2 of 3: phosphoserine transaminase (EC 2.6.1.52). Genes: serC (EDC19_0851, A0A4V2Q1P6)
  O-phospho-L-serine + 2-oxoglutarate = 3-phosphooxypyruvate + L-glutamate [RHEA:14329]
  4-(phosphooxy)-L-threonine + 2-oxoglutarate = (R)-3-hydroxy-2-oxo-4-phosphooxybutanoate + L-glutamate [RHEA:16573]
